Phenylalanine metabolism - Alkalicoccobacillus gibsonii
KEGG pathway bgi00360
Organism: Alkalicoccobacillus gibsonii (Prokaryotes > Bacteria > Bacilli > Alkalicoccobacillus)
Derived from the reference map by orthology, which does not show that the pathway is active here.
Class: Metabolism > Amino acid metabolism

## Reactions
(3S)-3-Hydroxyadipyl-CoA => 3-Oxoadipyl-CoA. (3S)-3-Hydroxyadipyl-CoA + NAD+ <=> 3-Oxoadipyl-CoA + NADH + H+ (R06941, EC 1.1.1.157). Catalysed by 3-hydroxybutyryl-CoA dehydrogenase: BGM20_05825.
Phenylpyruvate <=> L-Phenylalanine. L-Phenylalanine + 2-Oxoglutarate <=> Phenylpyruvate + L-Glutamate (R00694, EC 2.6.1.1, 2.6.1.9). Catalysed by aspartate aminotransferase: BGM20_04900; histidinol-phosphate aminotransferase: BGM20_05025; aspartate aminotransferase: BGM20_20065.
D-Phenylalanine <=> Phenylpyruvate. D-Phenylalanine + 2-Oxoglutarate <=> Phenylpyruvate + D-Glutamate (R01582, EC 2.6.1.21). Catalysed by D-alanine transaminase: BGM20_20110.
Phenethylamine <=> Phenylacetaldehyde. Phenethylamine + Oxygen + H2O <=> Phenylacetaldehyde + Ammonia + Hydrogen peroxide (R02613, EC 1.4.3.4). Catalysed by monoamine oxidase: BGM20_04080.
